Phenylalanine metabolism in Cupriavidus taiwanensis LMG 19424
Subsystem of Path2Models BMID000000140783, a genome-scale metabolic model of Cupriavidus taiwanensis LMG 19424. It holds 28 reactions and 80 genes.
The model assigns no subsystems; reactions are grouped by the KEGG pathway of their KEGG reaction, so a group may be only a fragment of its pathway. Arrows are two-way because the pipeline did not curate directions.

reaction | equation | compartment | EC | gene rule | PMID
R02601 | H2O + 2-Hydroxy-2,4-pentadienoate ⇌ 4-hydroxy-2-oxopentanoate | intracellular | 4.2.1.-, 4.2.1.80 | dmpE [RALTA_B0401] or MetaCyc_GJNE_86_MONOMER or MetaCyc_GJNE_3617_MONOMER | -
4-hydroxy-2-oxopentanoate pyruvate-lyase (acetaldehyde-forming) | pyruvate + acetaldehyde ⇌ 4-hydroxy-2-oxopentanoate | intracellular | 4.1.3.39 | dmpG [RALTA_B0399] or MetaCyc_GJNE_3615_MONOMER | -
Phenylpyruvate:oxygen oxidoreductase (hydroxylating,decarboxylating) | CO(2) + (2-hydroxyphenyl)acetate ⇌ keto-phenylpyruvate + dioxygen | intracellular | 1.13.11.27 | hppD [RALTA_B0905] or MetaCyc_GJNE_4116_MONOMER | -
(2E)-3-(3-hydroxyphenyl)prop-2-enoate,NADH:oxygen oxidoreductase (2-hydroxylating) | H(+) + NADH(2-) + 3-coumarate + dioxygen ⇌ 2,3-dihydroxy-trans-cinnamate + H2O + NAD(+) | intracellular | 1.14.13.127 | RALTA_RS22115 [RALTA_B1347] or RALTA_RS26590 [RALTA_B2288] | -
3-(3-hydroxyphenyl)propanoate,NADH:oxygen oxidoreductase (2-hydroxylating) | H2O + NAD(+) + 3-(2,3-dihydroxyphenyl)propanoate ⇌ H(+) + NADH(2-) + 3-(3-hydroxyphenyl)propanoate + dioxygen | intracellular | 1.14.13.127 | RALTA_RS22115 [RALTA_B1347] or RALTA_RS26590 [RALTA_B2288] | -
(S)-3-hydroxyacyl-CoA:NAD+ oxidoreductase | H(+) + NADH(2-) + 3-oxoadipyl-CoA(5-) ⇌ 3-hydroxyadipyl-CoA + NAD(+) | intracellular | 1.1.1.157, 1.1.1.35 | RALTA_RS01095 [RALTA_A0220] or RALTA_RS05180 [RALTA_A1087] or RALTA_RS22665 [RALTA_B1463] or MetaCyc_GJNE_668_MONOMER or MetaCyc_GJNE_3771_MONOMER or MetaCyc_GJNE_4658_MONOMER or MetaCyc_GJNE_5560_MONOMER or MetaCyc_GJNE_402_MONOMER or MetaCyc_GJNE_556_MONOMER or MetaCyc_GJNE_1447_MONOMER or MetaCyc_GJNE_1560_MONOMER | -
(3S)-3-hydroxyacyl-CoA hydro-lyase | H2O + 2,3-didehydroadipoyl-CoA ⇌ 3-hydroxyadipyl-CoA | intracellular | 4.2.1.17 | RALTA_RS00420 [RALTA_A0085] or RALTA_RS07595 [RALTA_A1582] or RALTA_RS08840 [RALTA_A1835] or RALTA_RS13445 [RALTA_A2759] or RALTA_RS18150 [RALTA_B0499] or RALTA_RS18160 [RALTA_B0501] | -
acetaldehyde:NAD+ oxidoreductase (CoA-acetylating) | H(+) + NADH(2-) + acetyl-CoA(4-) ⇌ CoA + acetaldehyde + NAD(+) | intracellular | 1.2.1.10 | RALTA_RS17695 [RALTA_B0400] or MetaCyc_GJNE_4843_MONOMER or MetaCyc_GJNE_1588_MONOMER or MetaCyc_GJNE_3616_MONOMER | -
L-phenylalanine:NAD+ oxidoreductase (deaminating) | H2O + NAD(+) + L-phenylalanine ⇌ H(+) + NADH(2-) + NH4(+) + keto-phenylpyruvate | intracellular | 1.4.1.20, 1.4.1.9 | hisC [RALTA_A0774] or RALTA_RS05400 [RALTA_A1132] or hisC [RALTA_A2874] or RALTA_RS20070 [RALTA_B0903] | -
Phenylethylalcohol:NAD+ oxidoreductase | H(+) + NADH(2-) + phenylacetaldehyde ⇌ 2-phenylethanol + NAD(+) | intracellular | 1.1.1.1, 1.1.1.90 | MetaCyc_GJNE_3896_MONOMER or MetaCyc_GJNE_5049_MONOMER | -
D-phenylalanine:acceptor oxidoreductase (deaminating) | H2O + D-phenylalanine zwitterion + an oxidized electron acceptor ⇌ NH4(+) + keto-phenylpyruvate + AH2 | intracellular | 1.4.99.1 | RALTA_RS03650 [RALTA_A0757] or RALTA_RS03855 [RALTA_A0798] or RALTA_RS06910 [RALTA_A1443] or RALTA_RS17330 [RALTA_B0324] or RALTA_RS21475 [RALTA_B1215] | -
2-phenylacetamide amidohydrolase | H(+) + H2O + 2-phenylacetamide ⇌ H(+) + NH4(+) + phenylacetate | intracellular | 3.5.1.4 | RALTA_RS23210 [RALTA_B1573] or RALTA_RS25575 [RALTA_B2079] | -
L-Phenylalanine:oxygen oxidoreductase (deaminating) | H2O + dioxygen + L-phenylalanine ⇌ NH4(+) + keto-phenylpyruvate + hydrogen peroxide | intracellular | 1.4.3.2 | hisC [RALTA_A0774] or RALTA_RS05400 [RALTA_A1132] or hisC [RALTA_A2874] or RALTA_RS20070 [RALTA_B0903] | -
L-Phenylalanine:2-oxoglutarate aminotransferase | 2-oxoglutarate + L-phenylalanine ⇌ keto-phenylpyruvate + L-glutamate | intracellular | 2.6.1.1, 2.6.1.24, 2.6.1.42, 2.6.1.5, 2.6.1.57, 2.6.1.58, 2.6.1.60, 2.6.1.7, 2.6.1.9 | RALTA_RS05400 [RALTA_A1132] or RALTA_RS20070 [RALTA_B0903] or hisC [RALTA_A0774] or hisC [RALTA_A2874] or MetaCyc_GJNE_4114_MONOMER or MetaCyc_GJNE_1118_MONOMER or MetaCyc_GJNE_1495_MONOMER or MetaCyc_GJNE_2335_MONOMER or MetaCyc_GJNE_2481_MONOMER | -
D-Phenylalanine:2-oxoglutarate aminotransferase | 2-oxoglutarate + D-phenylalanine zwitterion ⇌ keto-phenylpyruvate + D-glutamate | intracellular | 2.6.1.21 | RALTA_RS09820 [RALTA_A2024] | -
L-phenylalanine:pyruvate aminotransferase | pyruvate + L-phenylalanine ⇌ keto-phenylpyruvate + L-alanine zwitterion | intracellular | 2.6.1.58 | hisC [RALTA_A0774] or RALTA_RS05400 [RALTA_A1132] or hisC [RALTA_A2874] or RALTA_RS20070 [RALTA_B0903] | -
Phenylacetate:CoA ligase | diphosphate(3-) + AMP + phenylacetyl-CoA(4-) ⇌ CoA + ATP + phenylacetate | intracellular | 6.2.1.-, 6.2.1.30 | RALTA_RS01145 [RALTA_A0231] or paaK [RALTA_A2765] or paaK [RALTA_B1603] or MetaCyc_GJNE_4798_MONOMER or MetaCyc_GJNE_232_MONOMER or MetaCyc_GJNE_2763_MONOMER | -
R09840 | H2O + phenylacetyl-CoA(4-) ⇌ H(+) + CoA + phenylacetate | intracellular | 3.1.2.- | paaI [RALTA_A2764] | -
L-Phenylalanine,tetrahydrobiopterin:oxygen oxidoreductase (4-hydroxylating) | 5,6,7,8-tetrahydrobiopterin + dioxygen + L-phenylalanine ⇌ H2O + D-erythro-7,8-dihydrobiopterin + L-tyrosine zwitterion | intracellular | 1.14.16.1 | phhA [RALTA_A3134] | -
phenylacetyl-CoA:oxygen oxidoreductase (1,2-epoxidizing) | H2O + 2-(1,2-epoxy-1,2-dihydrophenyl)acetyl-CoA + NADP(+) ⇌ H(+) + dioxygen + phenylacetyl-CoA(4-) + NADPH | intracellular | 1.14.13.149 | paaA [RALTA_A2973] or paaB [RALTA_A2974] or paaC [RALTA_A2975] or paaD [RALTA_A2976] or paaE [RALTA_A2977] or paaE [RALTA_B1605] or paaD [RALTA_B1606] or paaC [RALTA_B1607] or paaB [RALTA_B1608] or paaA [RALTA_B1609] or MetaCyc_GJNE_4804_MONOMER or MetaCyc_GJNE_2973_MONOMER | -
N-Benzoylglycine amidohydrolase | benzoate + glycine ⇌ N-benzoylglycine + H2O | intracellular | 3.5.1.32 | RALTA_RS00160 [RALTA_A0032] or RALTA_RS13405 [RALTA_A2755] or RALTA_RS23015 [RALTA_B1534] or RALTA_RS24350 [RALTA_B1819] or RALTA_RS24610 [RALTA_B1875] or MetaCyc_GJNE_4729_MONOMER or MetaCyc_GJNE_5003_MONOMER or MetaCyc_GJNE_5058_MONOMER or MetaCyc_GJNE_32_MONOMER or MetaCyc_GJNE_2749_MONOMER | -
2-(1,2-epoxy-1,2-dihydrophenyl)acetyl-CoA isomerase | oxepin-CoA ⇌ 2-(1,2-epoxy-1,2-dihydrophenyl)acetyl-CoA | intracellular | 5.3.3.18 | paaG [RALTA_A2763] or RALTA_RS14895 [RALTA_A3047] or MetaCyc_GJNE_3048_MONOMER | -
Succinyl-CoA:acetyl-CoA C-acyltransferase | CoA + 3-oxoadipyl-CoA(5-) ⇌ acetyl-CoA(4-) + succinyl-CoA(5-) | intracellular | 2.3.1.-, 2.3.1.16, 2.3.1.174 | RALTA_RS01980 [RALTA_A0405] or RALTA_RS07585 [RALTA_A1580] or pcaF [RALTA_B0208] | -
R09839 | CoA + 3-oxo-5,6-dehydrosuberyl-CoA ⇌ acetyl-CoA(4-) + 2,3-didehydroadipoyl-CoA | intracellular | - | paaG [RALTA_A2763] or RALTA_RS14895 [RALTA_A3047] | -
L-Phenylalanine racemase (ATP-hydrolysing) | H2O + ATP + L-phenylalanine ⇌ H(+) + diphosphate(3-) + AMP + D-phenylalanine zwitterion | intracellular | 5.1.1.11 | MetaCyc_GJNE_4425_MONOMER | -
4-Coumarate:CoA ligase (AMP-forming) | diphosphate(3-) + AMP + 4-coumaroyl-CoA ⇌ CoA + ATP + trans-4-coumarate | intracellular | 6.2.1.12 | MetaCyc_GJNE_2448_MONOMER | -
2-oxepin-2(3H)-ylideneacetyl-CoA hydrolyase | H2O + oxepin-CoA ⇌ 3-oxo-5,6-dehydrosuberyl-CoA semialdehyde | intracellular | 3.7.1.16 | - | -
3-oxo-5,6-dehydrosuberyl-CoA semialdehyde:NADP+ oxidoreductase | H2O + 3-oxo-5,6-dehydrosuberyl-CoA semialdehyde + NADP(+) ⇌ 2 H(+) + 3-oxo-5,6-dehydrosuberyl-CoA + NADPH | intracellular | 1.17.1.7 | - | -